EMBL GEMs Roseiflexus castenholzii DSM 13941: Threonine and Lysine Metabolism
Organism: Roseiflexus castenholzii DSM 13941
8 reactions and 9 genes.
The model file names no subsystems; reactions are grouped by the subsystem or pathway that their identifiers have in BiGG, VMH, KEGG or MetaCyc, so a group may be only a fragment of its pathway.

1. Aspartate kinase, EC 2.7.2.4
   L-Aspartate + ATP <=> 4-Phospho-L-aspartate + ADP  (cytosol)
   Genes: WP_012121665.1

2. L-allo-threonine dehydrogenase, EC 1.1.1.381
   L-Allo-threonine + Nicotinamide adenine dinucleotide phosphate <=> L-2-Amino-3-oxobutanoate + H+ + Nicotinamide adenine dinucleotide phosphate - reduced  (cytosol)
   Genes: WP_012122366.1

3. Diaminopimelate decarboxylase, EC 4.1.1.20
   Meso-2,6-Diaminoheptanedioate + H+ => CO2 + L-Lysine  (cytosol)
   Genes: WP_012119568.1

4. Homoserine dehydrogenase (NADPH), EC 1.1.1.3
   L-Homoserine + Nicotinamide adenine dinucleotide phosphate <=> L-Aspartate 4-semialdehyde + H+ + Nicotinamide adenine dinucleotide phosphate - reduced  (cytosol)
   Genes: WP_012120596.1

5. Succinyl-diaminopimelate desuccinylase, EC 3.5.1.18
   H2O + N-Succinyl-LL-2,6-diaminoheptanedioate => LL-2,6-Diaminoheptanedioate + Succinate  (cytosol)
   Genes: WP_011997564.1 or WP_012120694.1

6. Succinyldiaminopimelate transaminase, EC 2.6.1.17
   2-Oxoglutarate + N-Succinyl-LL-2,6-diaminoheptanedioate <=> L-Glutamate + N-Succinyl-2-L-amino-6-oxoheptanedioate  (cytosol)
   Genes: WP_012119736.1

7. Tetrahydrodipicolinate succinylase, EC 2.3.1.117
   H2O + Succinyl-CoA + 2,3,4,5-Tetrahydrodipicolinate => Coenzyme A + N-Succinyl-2-L-amino-6-oxoheptanedioate  (cytosol)
   Genes: WP_012120520.1

8. Threonine synthase, EC 4.2.3.1
   H2O + O-Phospho-L-homoserine => Phosphate + L-Threonine  (cytosol)
   Genes: WP_012121664.1

Genes: WP_012121665.1, WP_012122366.1, WP_012119568.1, WP_012120596.1, WP_011997564.1, WP_012120694.1, WP_012119736.1, WP_012120520.1, WP_012121664.1